AGORA2 Bacteroides uniformis ERR1022322, a genome-scale metabolic model of Bacteroides uniformis ERR1022322: subsystems with one or two reactions

- 4-nitrophenyl phosphate(2-) + H2O -> H+ + phosphate + 4-Hydroxynitrobenzene, p-Nitrophenol in the cytosol. 4-Nitrophenyl phosphate phosphohydrolase (EC 3.1.3.1, 3.1.3.2, 3.1.3.41), encoded by ERR1022322.contigs.RAST.CDS.3911 or ERR1022322.contigs.RAST.CDS.1119 or ERR1022322.contigs.RAST.CDS.2994.
Subsystem: Aminobenzoate degradation

- L-aspartate + H+ -> beta-alanine + CO2 in the cytosol. Aspartate 1-Decarboxylase (EC 4.1.1.11, 4.1.1.15), encoded by ERR1022322.contigs.RAST.CDS.1536.
Subsystem: Beta-alanine metabolism

- ATP + Butyrate <-> ADP + Butanoyl phosphate in the cytosol. Butyrate kinase, reversible (EC 2.7.2.7), encoded by ERR1022322.contigs.RAST.CDS.1892.
- Butanoyl-CoA + phosphate <-> Butanoyl phosphate + CoA in the cytosol. Phosphate butyryltransferase (EC 2.3.1.19), encoded by ERR1022322.contigs.RAST.CDS.1891.
Subsystem: Butanoate metabolism

- 2-Carboxy-2,5-dihydro-5-oxofuran-2-acetate + H+ -> 5-Oxo-4,5-dihydrofuran-2-acetate + CO2 in the cytosol. 4-carboxymuconolactone decarboxylase (EC 4.1.1.44), encoded by ERR1022322.contigs.RAST.CDS.2600.
Subsystem: Benzoate degradation

- dTTP + D-Glucose 1-phosphate + H+ -> dTDP-glucose(2-) + Diphosphate in the cytosol. Glucose-1-Phosphate Thymidylyltransferase (EC 2.7.7.24), encoded by ERR1022322.contigs.RAST.CDS.4012.
- dTDP-glucose(2-) -> dTDP-4-dehydro-6-deoxy-alpha-D-glucose(2-) + H2O in the cytosol. DTDPglucose 4, 6-Dehydratase (EC 4.2.1.46), encoded by ERR1022322.contigs.RAST.CDS.2667 or ERR1022322.contigs.RAST.CDS.4011.
Subsystem: Nucleotide sugar metabolism

- L-Glutamate 1-semialdehyde <-> 5-Amino-4-oxopentanoate in the cytosol. glutamate-1-semialdehyde aminotransferase (EC 5.4.3.8), encoded by ERR1022322.contigs.RAST.CDS.2643.
Subsystem: Heme synthesis

- ATP + L-glutamate + tRNA (Glu) -> AMP + L-Glutamyl-tRNA(Glu) + Diphosphate in the cytosol. Glutamyl-tRNA synthetase (EC 6.1.1.17), encoded by ERR1022322.contigs.RAST.CDS.695.
Subsystem: tRNA Charging

- GTP + H2O -> 7,8-dihydroneopterin 3-triphosphate(4-) + Formate + H+ in the cytosol. GTP Cyclohydrolase I (EC 3.5.4.16), encoded by ERR1022322.contigs.RAST.CDS.1138.
Subsystem: Tetrahydrobiopterin metabolism

- CO2 + H2O <-> H+ + Bicarbonate in the cytosol. Carboxylic Acid Dissociation (EC 4.2.1.1), encoded by ERR1022322.contigs.RAST.CDS.1289.
Subsystem: Miscellaneous

- Isopentenyl diphosphate <-> Dimethylallyl diphosphate in the cytosol. Isopentenyl-Diphosphate D-Isomerase (EC 5.3.3.2), encoded by ERR1022322.contigs.RAST.CDS.1102 or ERR1022322.contigs.RAST.CDS.1798.
Subsystem: Squalene and cholesterol synthesis

- H+ + (S)-lactaldehyde + NADH <-> (S)-propane-1,2-diol + NAD+ in the cytosol. lacaldehyde reductase (S-propane-1,2-diol forming) (EC 1.1.1.77), encoded by ERR1022322.contigs.RAST.CDS.3067.
- 2-phosphonatoglycolate(3-) + H2O -> glycolate + phosphate in the cytosol. Phosphoglycolate Phosphatase (EC 3.1.3.18), encoded by ERR1022322.contigs.RAST.CDS.1527 or ERR1022322.contigs.RAST.CDS.1802.
Subsystem: Glyoxylate and dicarboxylate metabolism

- H2O + Diphosphate -> H+ + 2 phosphate in the cytosol. Inorganic Diphosphatase (EC 3.6.1.1), no gene assigned.
- H2O + triphosphate(5-) -> H+ + phosphate + Diphosphate in the cytosol. Inorganic Triphosphatase (EC 3.6.1.25), no gene assigned.
Subsystem: Oxidative phosphorylation

- NADP+ + Protein dithiol <-> H+ + NADPH + Protein disulfide in the cytosol. NADPH protein-disulfide oxidoreductase, encoded by ERR1022322.contigs.RAST.CDS.3852.
- H2O + Peptide-L-methionine + Oxidized thioredoxin <-> Peptide-L-methionine (R)-S-oxide + Reduced thioredoxin in the cytosol. Peptide-methionine thioredoxin-disulfide S-oxidoreductase, encoded by ERR1022322.contigs.RAST.CDS.4088.
Subsystem: Others

- 2 H+ + 2 superoxide -> Hydrogen peroxide + O2 in the cytosol. Superoxide Dismutase (EC 1.15.1.1), encoded by ERR1022322.contigs.RAST.CDS.2586.
- Hydrogen peroxide + Reduced thioredoxin -> 2 H2O + Oxidized thioredoxin in the cytosol. hydrogen peroxide reductase (thioredoxin) (EC 1.11.1.7), encoded by ERR1022322.contigs.RAST.CDS.372 or ERR1022322.contigs.RAST.CDS.2280 or ERR1022322.contigs.RAST.CDS.2920.
Subsystem: ROS detoxification